MapMan bin: Lipid metabolism > phytosterol biosynthesis > plant sterol pathway > sterol C-24 methyltransferase
Species: Physcomitrium patens
Database: MapMan bin assignment (PLAZA 5.0)
Identifier: 5.5.1.1
Parent bin: Lipid metabolism > phytosterol biosynthesis > plant sterol pathway

Genes assigned to this bin (4):
LOC112291818, Pp3c17_1140, LOC112294817, LOC112289795
